Organism: Yoonia maricola. Proteins placed by automatic annotation (unreviewed entries).

Sub-pathway: AMP from ADP
Step 1 of 1: adenylate kinase (EC 2.7.4.3). Genes: adk (BC777_2049, A0A2M8WQG4)
  AMP + ATP = 2 ADP [RHEA:12973]

Sub-pathway: AMP from adenine
Step 1 of 1: adenine phosphoribosyltransferase (EC 2.4.2.7). Genes: apt (BC777_1605, A0A2M8WPB6)
  AMP + diphosphate = 5-phospho-alpha-D-ribose 1-diphosphate + adenine [RHEA:16609]

Pathway: AMP biosynthesis via salvage pathway (purine metabolism) in Yoonia maricola.
